# A6JVG7
Organism: Rattus norvegicus (translated from human by orthology)
Evidence: text mining, prediction, high-throughput screens or automatic expansion of pathway diagrams; not curated as such by hand
Identifier: A6JVG7

Text-mined or predicted regulation:
1. Transcription factors without a cited paper, each regulates transcription of A6JVG7: A6IQQ6 [ReMap, DoRothEA confidence D]; A6JL60 [ENCODE-proximal]; Ets1 [HOCOMOCO, PAZAR, DoRothEA confidence C]; Hnf4a [PAZAR, DoRothEA confidence D]